Sphingolipid metabolism - Lacimicrobium alkaliphilum
KEGG pathway lal00600
Organism: Lacimicrobium alkaliphilum (Prokaryotes > Bacteria > other Gammaproteobacteria > Lacimicrobium)
Projected from a reference pathway through KEGG orthologs, so not all of it need apply to this organism.
Class: Metabolism > Lipid metabolism

Reactions
* Lactosylceramide => Glucosylceramide. Lactosylceramide + H2O <=> Glucosylceramide + D-Galactose (R03355, EC 3.2.1.23). Catalysed by beta-galactosidase: AT746_01730.
* Gangliotriaosylceramide-II3 sulfate => Lactosylceramide sulfate. Gangliotriaosylceramide-II3 sulfate + H2O <=> Lactosylceramide sulfate + N-Acetyl-D-galactosamine (R12963, EC 3.2.1.52). Catalysed by hexosaminidase: AT746_13860, AT746_02065.
* Globoside => alpha-D-Galactosyl-(1->4)-beta-D-galactosyl-(1->4)-beta-D-glucosyl-(1<->1)-ceramide. alpha-D-Galactosyl-(1->4)-beta-D-galactosyl-(1->4)-beta-D-glucosyl-(1<->1)-ceramide + N-Acetyl-D-galactosamine <=> Globoside + H2O (R04184, EC 3.2.1.52). Catalysed by hexosaminidase: AT746_13860, AT746_02065.
* N-Acetyl-D-galactosaminyl-(N-acetylneuraminyl)-D-galactosyl-D-glucosylceramide => GM3. N-Acetyl-D-galactosaminyl-(N-acetylneuraminyl)-D-galactosyl-D-glucosylceramide + H2O <=> GM3 + N-Acetyl-D-galactosamine (R04586, EC 3.2.1.52). Catalysed by hexosaminidase: AT746_13860, AT746_02065.
* GA2 => Lactosylceramide. GA2 + H2O <=> Lactosylceramide + N-Acetyl-D-galactosamine (R03492, EC 3.2.1.52). Catalysed by hexosaminidase: AT746_13860, AT746_02065.
